Organism: Malus domestica
Source: MapMan bin assignment (PLAZA 5.0)

Genes assigned to this bin (2):
- MD05G1043000
- MD01G1031400

MapMan bin: Cytoskeleton organisation > actin and tubulin folding > post-CCT Tubulin folding pathway > TFC tubulin folding cofactors > cofactor (TFC-C)
Identifier: 20.3.3.1.3
Parent bin: Cytoskeleton organisation > actin and tubulin folding > post-CCT Tubulin folding pathway > TFC tubulin folding cofactors
